Oxidative phosphorylation in Saccharomyces cerevisiae S288C (part 9 of 21)
Subsystem of PanModelwithfullOG (Yeast-Species-GEMs, pan), a genome-scale metabolic model of Saccharomyces cerevisiae S288C. It holds 15 reactions and 165 genes.

(continued) COX3 and COX9 and yHAB134_Kazachstania_turicensis@Seq_5330 and COX4 and COX13 and COX6 and COX5A and RIC1 and COX8 and COX7) or (yHMPu5000026145_Ambrosiozyma_vanderkliftii@Seq_2641 and yHMPu5000035268_Wickerhamomyces_hampshirensis@Seq_433 and COX3 and COX9 and yHAB134_Kazachstania_turicensis@Seq_5330 and COX4 and COX13 and yHMPu5000034614_Saturnispora_silvae@Seq_1649 and COX5A and RIC1 and COX8 and COX7) or (yHMPu5000026145_Ambrosiozyma_vanderkliftii@Seq_2641 and yHMPu5000035268_Wickerhamomyces_hampshirensis@Seq_433 and COX3 and COX9 and yHAB134_Kazachstania_turicensis@Seq_5330 and COX4 and COX13 and yHMPu5000034631_Martiniozyma_abiesophila@Seq_6996 and COX5A and RIC1 and COX8 and COX7) or (yHMPu5000026145_Ambrosiozyma_vanderkliftii@Seq_2641 and yHMPu5000041678_Debaryomyces_prosopidis@Seq_2261 and COX3 and COX9 and CYC7 and COX4 and COX13 and COX6 and COX5A and RIC1 and COX8 and COX7) or (yHMPu5000026145_Ambrosiozyma_vanderkliftii@Seq_2641 and yHMPu5000041678_Debaryomyces_prosopidis@Seq_2261 and COX3 and COX9 and CYC7 and COX4 and COX13 and yHMPu5000034614_Saturnispora_silvae@Seq_1649 and COX5A and RIC1 and COX8 and COX7) or (yHMPu5000026145_Ambrosiozyma_vanderkliftii@Seq_2641 and yHMPu5000041678_Debaryomyces_prosopidis@Seq_2261 and COX3 and COX9 and CYC7 and COX4 and COX13 and yHMPu5000034631_Martiniozyma_abiesophila@Seq_6996 and COX5A and RIC1 and COX8 and COX7) or (yHMPu5000026145_Ambrosiozyma_vanderkliftii@Seq_2641 and yHMPu5000041678_Debaryomyces_prosopidis@Seq_2261 and COX3 and COX9 and COX23 and COX20 and COX18 and YCR087C-A and COX11 and COX19) or (yHMPu5000026145_Ambrosiozyma_vanderkliftii@Seq_2641 and yHMPu5000041678_Debaryomyces_prosopidis@Seq_2261 and COX3 and COX9 and COX23 and COX20 and COX18 and YCR087C-A and yHMPu5000034631_Martiniozyma_abiesophila@Seq_9324 and COX19) or (yHMPu5000026145_Ambrosiozyma_vanderkliftii@Seq_2641 and yHMPu5000041678_Debaryomyces_prosopidis@Seq_2261 and COX3 and COX9 and yHAB134_Kazachstania_turicensis@Seq_5330 and COX4 and COX13 and COX6 and COX5A and RIC1 and COX8 and COX7) or (yHMPu5000026145_Ambrosiozyma_vanderkliftii@Seq_2641 and yHMPu5000041678_Debaryomyces_prosopidis@Seq_2261 and COX3 and COX9 and yHAB134_Kazachstania_turicensis@Seq_5330 and COX4 and COX13 and yHMPu5000034614_Saturnispora_silvae@Seq_1649 and COX5A and RIC1 and COX8 and COX7) or (yHMPu5000026145_Ambrosiozyma_vanderkliftii@Seq_2641 and yHMPu5000041678_Debaryomyces_prosopidis@Seq_2261 and COX3 and COX9 and yHAB134_Kazachstania_turicensis@Seq_5330 and COX4 and COX13 and yHMPu5000034631_Martiniozyma_abiesophila@Seq_6996 and COX5A and RIC1 and COX8 and COX7) or (yHMPu5000026145_Ambrosiozyma_vanderkliftii@Seq_282 and COX2 and COX3 and COX9 and CYC7 and COX4 and COX13 and COX6 and COX5A and RIC1 and COX8 and COX7) or (yHMPu5000026145_Ambrosiozyma_vanderkliftii@Seq_282 and COX2 and COX3 and COX9 and CYC7 and COX4 and COX13 and yHMPu5000034614_Saturnispora_silvae@Seq_1649 and COX5A and RIC1 and COX8 and COX7) or (yHMPu5000026145_Ambrosiozyma_vanderkliftii@Seq_282 and COX2 and COX3 and COX9 and CYC7 and COX4 and COX13 and yHMPu5000034631_Martiniozyma_abiesophila@Seq_6996 and COX5A and RIC1 and COX8 and COX7) or (yHMPu5000026145_Ambrosiozyma_vanderkliftii@Seq_282 and COX2 and COX3 and COX9 and COX23 and COX20 and COX18 and YCR087C-A and COX11 and COX19) or (yHMPu5000026145_Ambrosiozyma_vanderkliftii@Seq_282 and COX2 and COX3 and COX9 and COX23 and COX20 and COX18 and YCR087C-A and yHMPu5000034631_Martiniozyma_abiesophila@Seq_9324 and COX19) or (yHMPu5000026145_Ambrosiozyma_vanderkliftii@Seq_282 and COX2 and COX3 and COX9 and yHAB134_Kazachstania_turicensis@Seq_5330 and COX4 and COX13 and COX6 and COX5A and RIC1 and COX8 and COX7) or (yHMPu5000026145_Ambrosiozyma_vanderkliftii@Seq_282 and COX2 and COX3 and COX9 and yHAB134_Kazachstania_turicensis@Seq_5330 and COX4 and COX13 and yHMPu5000034614_Saturnispora_silvae@Seq_1649 and COX5A and RIC1 and COX8 and COX7) or (yHMPu5000026145_Ambrosiozyma_vanderkliftii@Seq_282 and COX2 and COX3 and COX9 and yHAB134_Kazachstania_turicensis@Seq_5330 and COX4 and COX13 and yHMPu5000034631_Martiniozyma_abiesophila@Seq_6996 and COX5A and RIC1 and COX8 and COX7) or (yHMPu5000026145_Ambrosiozyma_vanderkliftii@Seq_282 and Spathaspora_girioi@Seq_4891 and COX3 and COX9 and CYC7 and COX4 and COX13 and COX6 and COX5A and RIC1 and COX8 and COX7) or (yHMPu5000026145_Ambrosiozyma_vanderkliftii@Seq_282 and Spathaspora_girioi@Seq_4891 and COX3 and COX9 and CYC7 and COX4 and COX13 and yHMPu5000034614_Saturnispora_silvae@Seq_1649 and COX5A and RIC1 and COX8 and COX7) or (yHMPu5000026145_Ambrosiozyma_vanderkliftii@Seq_282 and Spathaspora_girioi@Seq_4891 and COX3 and COX9 and CYC7 and COX4 and COX13 and yHMPu5000034631_Martiniozyma_abiesophila@Seq_6996 and COX5A and RIC1 and COX8 and COX7) or (yHMPu5000026145_Ambrosiozyma_vanderkliftii@Seq_282 and Spathaspora_girioi@Seq_4891 and COX3 and COX9 and COX23 and COX20 and COX18 and YCR087C-A and COX11 and COX19) or (yHMPu5000026145_Ambrosiozyma_vanderkliftii@Seq_282 and Spathaspora_girioi@Seq_4891 and COX3 and COX9 and COX23 and COX20 and COX18 and YCR087C-A and yHMPu5000034631_Martiniozyma_abiesophila@Seq_9324 and COX19) or (yHMPu5000026145_Ambrosiozyma_vanderkliftii@Seq_282 and Spathaspora_girioi@Seq_4891 and COX3 and COX9 and yHAB134_Kazachstania_turicensis@Seq_5330 and COX4 and COX13 and COX6 and COX5A and RIC1 and COX8 and COX7) or (yHMPu5000026145_Ambrosiozyma_vanderkliftii@Seq_282 and Spathaspora_girioi@Seq_4891 and COX3 and COX9 and yHAB134_Kazachstania_turicensis@Seq_5330 and COX4 and COX13 and yHMPu5000034614_Saturnispora_silvae@Seq_1649 and COX5A and RIC1 and COX8 and COX7) or (yHMPu5000026145_Ambrosiozyma_vanderkliftii@Seq_282 and Spathaspora_girioi@Seq_4891 and COX3 and COX9 and yHAB134_Kazachstania_turicensis@Seq_5330 and COX4 and COX13 and yHMPu5000034631_Martiniozyma_abiesophila@Seq_6996 and COX5A and RIC1 and COX8 and COX7) or (yHMPu5000026145_Ambrosiozyma_vanderkliftii@Seq_282 and Spathaspora_girioi@Seq_5060 and COX3 and COX9 and CYC7 and COX4 and COX13 and COX6 and COX5A and RIC1 and COX8 and COX7) or (yHMPu5000026145_Ambrosiozyma_vanderkliftii@Seq_282 and Spathaspora_girioi@Seq_5060 and COX3 and COX9 and CYC7 and COX4 and COX13 and yHMPu5000034614_Saturnispora_silvae@Seq_1649 and COX5A and RIC1 and COX8 and COX7) or (yHMPu5000026145_Ambrosiozyma_vanderkliftii@Seq_282 and Spathaspora_girioi@Seq_5060 and COX3 and COX9 and CYC7 and COX4 and COX13 and yHMPu5000034631_Martiniozyma_abiesophila@Seq_6996 and COX5A and RIC1 and COX8 and COX7) or (yHMPu5000026145_Ambrosiozyma_vanderkliftii@Seq_282 and Spathaspora_girioi@Seq_5060 and COX3 and COX9 and COX23 and COX20 and COX18 and YCR087C-A and COX11 and COX19) or (yHMPu5000026145_Ambrosiozyma_vanderkliftii@Seq_282 and Spathaspora_girioi@Seq_5060 and COX3 and COX9 and COX23 and COX20 and COX18 and YCR087C-A and yHMPu5000034631_Martiniozyma_abiesophila@Seq_9324 and COX19) or (yHMPu5000026145_Ambrosiozyma_vanderkliftii@Seq_282 and Spathaspora_girioi@Seq_5060 and COX3 and COX9 and yHAB134_Kazachstania_turicensis@Seq_5330 and COX4 and COX13 and COX6 and COX5A and RIC1 and COX8 and COX7) or (yHMPu5000026145_Ambrosiozyma_vanderkliftii@Seq_282 and Spathaspora_girioi@Seq_5060 and COX3 and COX9 and yHAB134_Kazachstania_turicensis@Seq_5330 and COX4 and COX13 and yHMPu5000034614_Saturnispora_silvae@Seq_1649 and COX5A and RIC1 and COX8 and COX7) or (yHMPu5000026145_Ambrosiozyma_vanderkliftii@Seq_282 and Spathaspora_girioi@Seq_5060 and COX3 and COX9 and yHAB134_Kazachstania_turicensis@Seq_5330 and COX4 and COX13 and yHMPu5000034631_Martiniozyma_abiesophila@Seq_6996 and COX5A and RIC1 and COX8 and COX7) or (yHMPu5000026145_Ambrosiozyma_vanderkliftii@Seq_282 and yHMPu5000034635_Nadsonia_fulvescens@Seq_4348 and COX3 and COX9 and CYC7 and COX4 and COX13 and COX6 and COX5A and RIC1 and COX8 and COX7) or (yHMPu5000026145_Ambrosiozyma_vanderkliftii@Seq_282 and yHMPu5000034635_Nadsonia_fulvescens@Seq_4348 and COX3 and COX9 and CYC7 and COX4 and COX13 and yHMPu5000034614_Saturnispora_silvae@Seq_1649 and COX5A and RIC1 and COX8 and COX7) or (yHMPu5000026145_Ambrosiozyma_vanderkliftii@Seq_282 and yHMPu5000034635_Nadsonia_fulvescens@Seq_4348 and COX3 and COX9 and CYC7 and COX4 and COX13 and yHMPu5000034631_Martiniozyma_abiesophila@Seq_6996 and COX5A and RIC1 and COX8 and COX7) or (yHMPu5000026145_Ambrosiozyma_vanderkliftii@Seq_282 and yHMPu5000034635_Nadsonia_fulvescens@Seq_4348 and COX3 and COX9 and COX23 and COX20 and COX18 and YCR087C-A and COX11 and COX19) or (yHMPu5000026145_Ambrosiozyma_vanderkliftii@Seq_282 and yHMPu5000034635_Nadsonia_fulvescens@Seq_4348 and COX3 and COX9 and COX23 and COX20 and COX18 and YCR087C-A and yHMPu5000034631_Martiniozyma_abiesophila@Seq_9324 and COX19) or (yHMPu5000026145_Ambrosiozyma_vanderkliftii@Seq_282 and yHMPu5000034635_Nadsonia_fulvescens@Seq_4348 and COX3 and COX9 and yHAB134_Kazachstania_turicensis@Seq_5330 and COX4 and COX13 and COX6 and COX5A and RIC1 and COX8 and COX7) or (yHMPu5000026145_Ambrosiozyma_vanderkliftii@Seq_282 and yHMPu5000034635_Nadsonia_fulvescens@Seq_4348 and COX3 and COX9 and yHAB134_Kazachstania_turicensis@Seq_5330 and COX4 and COX13 and yHMPu5000034614_Saturnispora_silvae@Seq_1649 and COX5A and RIC1 and COX8 and COX7) or (yHMPu5000026145_Ambrosiozyma_vanderkliftii@Seq_282 and yHMPu5000034635_Nadsonia_fulvescens@Seq_4348 and COX3 and COX9 and yHAB134_Kazachstania_turicensis@Seq_5330 and COX4 and COX13 and yHMPu5000034631_Martiniozyma_abiesophila@Seq_6996 and COX5A and RIC1 and COX8 and COX7) or (yHMPu5000026145_Ambrosiozyma_vanderkliftii@Seq_282 and yHMPu5000034635_Nadsonia_fulvescens@Seq_5468 and COX3 and COX9 and CYC7 and COX4 and COX13 and COX6 and COX5A and RIC1 and COX8 and COX7) or (yHMPu5000026145_Ambrosiozyma_vanderkliftii@Seq_282 and yHMPu5000034635_Nadsonia_fulvescens@Seq_5468 and COX3 and COX9 and CYC7 and COX4 and COX13 and yHMPu5000034614_Saturnispora_silvae@Seq_1649 and COX5A and RIC1 and COX8 and COX7) or (yHMPu5000026145_Ambrosiozyma_vanderkliftii@Seq_282 and yHMPu5000034635_Nadsonia_fulvescens@Seq_5468 and COX3 and COX9 and CYC7 and COX4 and COX13 and yHMPu5000034631_Martiniozyma_abiesophila@Seq_6996 and COX5A and RIC1 and COX8 and COX7) or (yHMPu5000026145_Ambrosiozyma_vanderkliftii@Seq_282 and yHMPu5000034635_Nadsonia_fulvescens@Seq_5468 and COX3 and COX9 and COX23 and COX20 and COX18 and YCR087C-A and COX11 and COX19) or (yHMPu5000026145_Ambrosiozyma_vanderkliftii@Seq_282 and yHMPu5000034635_Nadsonia_fulvescens@Seq_5468 and COX3 and COX9 and COX23 and COX20 and COX18 and YCR087C-A and yHMPu5000034631_Martiniozyma_abiesophila@Seq_9324 and COX19) or (yHMPu5000026145_Ambrosiozyma_vanderkliftii@Seq_282 and yHMPu5000034635_Nadsonia_fulvescens@Seq_5468 and COX3 and COX9 and yHAB134_Kazachstania_turicensis@Seq_5330 and COX4 and COX13 and COX6 and COX5A and RIC1 and COX8 and COX7) or (yHMPu5000026145_Ambrosiozyma_vanderkliftii@Seq_282 and yHMPu5000034635_Nadsonia_fulvescens@Seq_5468 and COX3 and COX9 and yHAB134_Kazachstania_turicensis@Seq_5330 and COX4 and COX13 and yHMPu5000034614_Saturnispora_silvae@Seq_1649 and COX5A and RIC1 and COX8 and COX7) or (yHMPu5000026145_Ambrosiozyma_vanderkliftii@Seq_282 and yHMPu5000034635_Nadsonia_fulvescens@Seq_5468 and COX3 and COX9 and yHAB134_Kazachstania_turicensis@Seq_5330 and COX4 and COX13 and yHMPu5000034631_Martiniozyma_abiesophila@Seq_6996 and COX5A and RIC1 and COX8 and COX7) or (yHMPu5000026145_Ambrosiozyma_vanderkliftii@Seq_282 and yHMPu5000034635_Nadsonia_fulvescens@Seq_840 and COX3 and COX9 and CYC7 and COX4 and COX13 and COX6 and COX5A and RIC1 and COX8 and COX7) or (yHMPu5000026145_Ambrosiozyma_vanderkliftii@Seq_282 and yHMPu5000034635_Nadsonia_fulvescens@Seq_840 and COX3 and COX9 and CYC7 and COX4 and COX13 and yHMPu5000034614_Saturnispora_silvae@Seq_1649 and COX5A and RIC1 and COX8 and COX7) or (yHMPu5000026145_Ambrosiozyma_vanderkliftii@Seq_282 and yHMPu5000034635_Nadsonia_fulvescens@Seq_840 and COX3 and COX9 and CYC7 and COX4 and COX13 and yHMPu5000034631_Martiniozyma_abiesophila@Seq_6996 and COX5A and RIC1 and COX8 and COX7) or (yHMPu5000026145_Ambrosiozyma_vanderkliftii@Seq_282 and yHMPu5000034635_Nadsonia_fulvescens@Seq_840 and COX3 and COX9 and COX23 and COX20 and COX18 and YCR087C-A and COX11 and COX19) or (yHMPu5000026145_Ambrosiozyma_vanderkliftii@Seq_282 and yHMPu5000034635_Nadsonia_fulvescens@Seq_840 and COX3 and COX9 and COX23 and COX20 and COX18 and YCR087C-A and yHMPu5000034631_Martiniozyma_abiesophila@Seq_9324 and COX19) or (yHMPu5000026145_Ambrosiozyma_vanderkliftii@Seq_282 and yHMPu5000034635_Nadsonia_fulvescens@Seq_840 and COX3 and COX9 and yHAB134_Kazachstania_turicensis@Seq_5330 and COX4 and COX13 and COX6 and COX5A and RIC1 and COX8 and COX7) or (yHMPu5000026145_Ambrosiozyma_vanderkliftii@Seq_282 and yHMPu5000034635_Nadsonia_fulvescens@Seq_840 and COX3 and COX9 and yHAB134_Kazachstania_turicensis@Seq_5330 and COX4 and COX13 and yHMPu5000034614_Saturnispora_silvae@Seq_1649 and COX5A and RIC1 and COX8 and COX7) or (yHMPu5000026145_Ambrosiozyma_vanderkliftii@Seq_282 and yHMPu5000034635_Nadsonia_fulvescens@Seq_840 and COX3 and COX9 and yHAB134_Kazachstania_turicensis@Seq_5330 and COX4 and COX13 and yHMPu5000034631_Martiniozyma_abiesophila@Seq_6996 and COX5A and RIC1 and COX8 and COX7) or (yHMPu5000026145_Ambrosiozyma_vanderkliftii@Seq_282 and yHMPu5000034946_Ambrosiozyma_oregonensis@Seq_515 and COX3 and COX9 and CYC7 and COX4 and COX13 and COX6 and COX5A and RIC1 and COX8 and COX7) or (yHMPu5000026145_Ambrosiozyma_vanderkliftii@Seq_282 and yHMPu5000034946_Ambrosiozyma_oregonensis@Seq_515 and COX3 and COX9 and CYC7 and COX4 and COX13 and yHMPu5000034614_Saturnispora_silvae@Seq_1649 and COX5A and RIC1 and COX8 and COX7) or (yHMPu5000026145_Ambrosiozyma_vanderkliftii@Seq_282 and yHMPu5000034946_Ambrosiozyma_oregonensis@Seq_515 and COX3 and COX9 and CYC7 and COX4 and COX13 and yHMPu5000034631_Martiniozyma_abiesophila@Seq_6996 and COX5A and RIC1 and COX8 and COX7) or (yHMPu5000026145_Ambrosiozyma_vanderkliftii@Seq_282 and yHMPu5000034946_Ambrosiozyma_oregonensis@Seq_515 and COX3 and COX9 and COX23 and COX20 and COX18 and YCR087C-A and COX11 and COX19) or (yHMPu5000026145_Ambrosiozyma_vanderkliftii@Seq_282 and yHMPu5000034946_Ambrosiozyma_oregonensis@Seq_515 and COX3 and COX9 and COX23 and COX20 and COX18 and YCR087C-A and yHMPu5000034631_Martiniozyma_abiesophila@Seq_9324 and COX19) or (yHMPu5000026145_Ambrosiozyma_vanderkliftii@Seq_282 and yHMPu5000034946_Ambrosiozyma_oregonensis@Seq_515 and COX3 and COX9 and yHAB134_Kazachstania_turicensis@Seq_5330 and COX4 and COX13 and COX6 and COX5A and RIC1 and COX8 and COX7) or (yHMPu5000026145_Ambrosiozyma_vanderkliftii@Seq_282 and yHMPu5000034946_Ambrosiozyma_oregonensis@Seq_515 and COX3 and COX9 and yHAB134_Kazachstania_turicensis@Seq_5330 and COX4 and COX13 and yHMPu5000034614_Saturnispora_silvae@Seq_1649 and COX5A and RIC1 and COX8 and COX7) or (yHMPu5000026145_Ambrosiozyma_vanderkliftii@Seq_282 and yHMPu5000034946_Ambrosiozyma_oregonensis@Seq_515 and COX3 and COX9 and yHAB134_Kazachstania_turicensis@Seq_5330 and COX4 and COX13 and yHMPu5000034631_Martiniozyma_abiesophila@Seq_6996 and COX5A and RIC1 and COX8 and COX7) or (yHMPu5000026145_Ambrosiozyma_vanderkliftii@Seq_282 and yHMPu5000034947_Ambrosiozyma_philentoma@Seq_6097 and COX3 and COX9 and CYC7 and COX4 and COX13 and COX6 and COX5A and RIC1 and COX8 and COX7) or (yHMPu5000026145_Ambrosiozyma_vanderkliftii@Seq_282 and yHMPu5000034947_Ambrosiozyma_philentoma@Seq_6097 and COX3 and COX9 and CYC7 and COX4 and COX13 and yHMPu5000034614_Saturnispora_silvae@Seq_1649 and COX5A and RIC1 and COX8 and COX7) or (yHMPu5000026145_Ambrosiozyma_vanderkliftii@Seq_282 and yHMPu5000034947_Ambrosiozyma_philentoma@Seq_6097 and COX3 and COX9 and CYC7 and COX4 and COX13 and yHMPu5000034631_Martiniozyma_abiesophila@Seq_6996 and COX5A and RIC1 and COX8 and COX7) or (yHMPu5000026145_Ambrosiozyma_vanderkliftii@Seq_282 and yHMPu5000034947_Ambrosiozyma_philentoma@Seq_6097 and COX3 and COX9 and COX23 and COX20 and COX18 and YCR087C-A and COX11 and COX19) or (yHMPu5000026145_Ambrosiozyma_vanderkliftii@Seq_282 and yHMPu5000034947_Ambrosiozyma_philentoma@Seq_6097 and COX3 and COX9 and COX23 and COX20 and COX18 and YCR087C-A and yHMPu5000034631_Martiniozyma_abiesophila@Seq_9324 and COX19) or (yHMPu5000026145_Ambrosiozyma_vanderkliftii@Seq_282 and yHMPu5000034947_Ambrosiozyma_philentoma@Seq_6097 and COX3 and COX9 and yHAB134_Kazachstania_turicensis@Seq_5330 and COX4 and COX13 and COX6 and COX5A and RIC1 and COX8 and COX7) or (yHMPu5000026145_Ambrosiozyma_vanderkliftii@Seq_282 and yHMPu5000034947_Ambrosiozyma_philentoma@Seq_6097 and COX3 and COX9 and yHAB134_Kazachstania_turicensis@Seq_5330 and COX4 and COX13 and yHMPu5000034614_Saturnispora_silvae@Seq_1649 and COX5A and RIC1 and COX8 and COX7) or (yHMPu5000026145_Ambrosiozyma_vanderkliftii@Seq_282 and yHMPu5000034947_Ambrosiozyma_philentoma@Seq_6097 and COX3 and COX9 and yHAB134_Kazachstania_turicensis@Seq_5330 and COX4 and COX13 and yHMPu5000034631_Martiniozyma_abiesophila@Seq_6996 and COX5A and RIC1 and COX8 and COX7) or (yHMPu5000026145_Ambrosiozyma_vanderkliftii@Seq_282 and yHMPu5000035268_Wickerhamomyces_hampshirensis@Seq_433 and COX3 and COX9 and CYC7 and COX4 and COX13 and COX6 and COX5A and RIC1 and COX8 and COX7) or (yHMPu5000026145_Ambrosiozyma_vanderkliftii@Seq_282 and yHMPu5000035268_Wickerhamomyces_hampshirensis@Seq_433 and COX3 and COX9 and CYC7 and COX4 and COX13 and yHMPu5000034614_Saturnispora_silvae@Seq_1649 and COX5A and RIC1 and COX8 and COX7) or (yHMPu5000026145_Ambrosiozyma_vanderkliftii@Seq_282 and yHMPu5000035268_Wickerhamomyces_hampshirensis@Seq_433 and COX3 and COX9 and CYC7 and COX4 and COX13 and yHMPu5000034631_Martiniozyma_abiesophila@Seq_6996 and COX5A and RIC1 and COX8 and COX7) or (yHMPu5000026145_Ambrosiozyma_vanderkliftii@Seq_282 and yHMPu5000035268_Wickerhamomyces_hampshirensis@Seq_433 and COX3 and COX9 and COX23 and COX20 and COX18 and YCR087C-A and COX11 and COX19) or (yHMPu5000026145_Ambrosiozyma_vanderkliftii@Seq_282 and yHMPu5000035268_Wickerhamomyces_hampshirensis@Seq_433 and COX3 and COX9 and COX23 and COX20 and COX18 and YCR087C-A and yHMPu5000034631_Martiniozyma_abiesophila@Seq_9324 and COX19) or (yHMPu5000026145_Ambrosiozyma_vanderkliftii@Seq_282 and yHMPu5000035268_Wickerhamomyces_hampshirensis@Seq_433 and COX3 and COX9 and yHAB134_Kazachstania_turicensis@Seq_5330 and COX4 and COX13 and COX6 and COX5A and RIC1 and COX8 and COX7) or (yHMPu5000026145_Ambrosiozyma_vanderkliftii@Seq_282 and yHMPu5000035268_Wickerhamomyces_hampshirensis@Seq_433 and COX3 and COX9 and yHAB134_Kazachstania_turicensis@Seq_5330 and COX4 and COX13 and yHMPu5000034614_Saturnispora_silvae@Seq_1649 and COX5A and RIC1 and COX8 and COX7) or (yHMPu5000026145_Ambrosiozyma_vanderkliftii@Seq_282 and yHMPu5000035268_Wickerhamomyces_hampshirensis@Seq_433 and COX3 and COX9 and yHAB134_Kazachstania_turicensis@Seq_5330 and COX4 and COX13 and yHMPu5000034631_Martiniozyma_abiesophila@Seq_6996 and COX5A and RIC1 and COX8 and COX7) or (yHMPu5000026145_Ambrosiozyma_vanderkliftii@Seq_282 and yHMPu5000041678_Debaryomyces_prosopidis@Seq_2261 and COX3 and COX9 and CYC7 and COX4 and COX13 and COX6 and COX5A and RIC1 and COX8 and COX7) or (yHMPu5000026145_Ambrosiozyma_vanderkliftii@Seq_282 and yHMPu5000041678_Debaryomyces_prosopidis@Seq_2261 and COX3 and COX9 and CYC7 and COX4 and COX13 and yHMPu5000034614_Saturnispora_silvae@Seq_1649 and COX5A and RIC1 and COX8 and COX7) or (yHMPu5000026145_Ambrosiozyma_vanderkliftii@Seq_282 and yHMPu5000041678_Debaryomyces_prosopidis@Seq_2261 and COX3 and COX9 and CYC7 and COX4 and COX13 and yHMPu5000034631_Martiniozyma_abiesophila@Seq_6996 and COX5A and RIC1 and COX8 and COX7) or (yHMPu5000026145_Ambrosiozyma_vanderkliftii@Seq_282 and yHMPu5000041678_Debaryomyces_prosopidis@Seq_2261 and COX3 and COX9 and COX23 and COX20 and COX18 and YCR087C-A and COX11 and COX19) or (yHMPu5000026145_Ambrosiozyma_vanderkliftii@Seq_282 and yHMPu5000041678_Debaryomyces_prosopidis@Seq_2261 and COX3 and COX9 and COX23 and COX20 and COX18 and YCR087C-A and yHMPu5000034631_Martiniozyma_abiesophila@Seq_9324 and COX19) or (yHMPu5000026145_Ambrosiozyma_vanderkliftii@Seq_282 and yHMPu5000041678_Debaryomyces_prosopidis@Seq_2261 and COX3 and COX9 and yHAB134_Kazachstania_turicensis@Seq_5330 and COX4 and COX13 and COX6 and COX5A and RIC1 and COX8 and COX7) or (yHMPu5000026145_Ambrosiozyma_vanderkliftii@Seq_282 and yHMPu5000041678_Debaryomyces_prosopidis@Seq_2261 and COX3 and COX9 and yHAB134_Kazachstania_turicensis@Seq_5330 and COX4 and COX13 and yHMPu5000034614_Saturnispora_silvae@Seq_1649 and COX5A and RIC1 and COX8 and COX7) or (yHMPu5000026145_Ambrosiozyma_vanderkliftii@Seq_282 and yHMPu5000041678_Debaryomyces_prosopidis@Seq_2261 and COX3 and COX9 and yHAB134_Kazachstania_turicensis@Seq_5330 and COX4 and COX13 and yHMPu5000034631_Martiniozyma_abiesophila@Seq_6996 and COX5A and RIC1 and COX8 and COX7) or (yHMPu5000026145_Ambrosiozyma_vanderkliftii@Seq_3527 and COX2 and COX3 and COX9 and CYC7 and COX4 and COX13 and COX6 and COX5A and RIC1 and COX8 and COX7) or (yHMPu5000026145_Ambrosiozyma_vanderkliftii@Seq_3527 and COX2 and COX3 and COX9 and CYC7 and COX4 and COX13 and yHMPu5000034614_Saturnispora_silvae@Seq_1649 and COX5A and RIC1 and COX8 and COX7) or (yHMPu5000026145_Ambrosiozyma_vanderkliftii@Seq_3527 and COX2 and COX3 and COX9 and CYC7 and COX4 and COX13 and yHMPu5000034631_Martiniozyma_abiesophila@Seq_6996 and COX5A and RIC1 and COX8 and COX7) or (yHMPu5000026145_Ambrosiozyma_vanderkliftii@Seq_3527 and COX2 and COX3 and COX9 and COX23 and COX20 and COX18 and YCR087C-A and COX11 and COX19) or (yHMPu5000026145_Ambrosiozyma_vanderkliftii@Seq_3527 and COX2 and COX3 and COX9 and COX23 and COX20 and COX18 and YCR087C-A and yHMPu5000034631_Martiniozyma_abiesophila@Seq_9324 and COX19) or (yHMPu5000026145_Ambrosiozyma_vanderkliftii@Seq_3527 and COX2 and COX3 and COX9 and yHAB134_Kazachstania_turicensis@Seq_5330 and COX4 and COX13 and COX6 and COX5A and RIC1 and COX8 and COX7) or (yHMPu5000026145_Ambrosiozyma_vanderkliftii@Seq_3527 and COX2 and COX3 and COX9 and yHAB134_Kazachstania_turicensis@Seq_5330 and COX4 and COX13 and yHMPu5000034614_Saturnispora_silvae@Seq_1649 and COX5A and RIC1 and COX8 and COX7) or (yHMPu5000026145_Ambrosiozyma_vanderkliftii@Seq_3527 and COX2 and COX3 and COX9 and yHAB134_Kazachstania_turicensis@Seq_5330 and COX4 and COX13 and yHMPu5000034631_Martiniozyma_abiesophila@Seq_6996 and COX5A and RIC1 and COX8 and COX7) or (yHMPu5000026145_Ambrosiozyma_vanderkliftii@Seq_3527 and Spathaspora_girioi@Seq_4891 and COX3 and COX9 and CYC7 and COX4 and COX13 and COX6 and COX5A and RIC1 and COX8 and COX7) or (yHMPu5000026145_Ambrosiozyma_vanderkliftii@Seq_3527 and Spathaspora_girioi@Seq_4891 and COX3 and COX9 and CYC7 and COX4 and COX13 and yHMPu5000034614_Saturnispora_silvae@Seq_1649 and COX5A and RIC1 and COX8 and COX7) or (yHMPu5000026145_Ambrosiozyma_vanderkliftii@Seq_3527 and Spathaspora_girioi@Seq_4891 and COX3 and COX9 and CYC7 and COX4 and COX13 and yHMPu5000034631_Martiniozyma_abiesophila@Seq_6996 and COX5A and RIC1 and COX8 and COX7) or (yHMPu5000026145_Ambrosiozyma_vanderkliftii@Seq_3527 and Spathaspora_girioi@Seq_4891 and COX3 and COX9 and COX23 and COX20 and COX18 and YCR087C-A and COX11 and COX19) or (yHMPu5000026145_Ambrosiozyma_vanderkliftii@Seq_3527 and Spathaspora_girioi@Seq_4891 and COX3 and COX9 and COX23 and COX20 and COX18 and YCR087C-A and yHMPu5000034631_Martiniozyma_abiesophila@Seq_9324 and COX19) or (yHMPu5000026145_Ambrosiozyma_vanderkliftii@Seq_3527 and Spathaspora_girioi@Seq_4891 and COX3 and COX9 and yHAB134_Kazachstania_turicensis@Seq_5330 and COX4 and COX13 and COX6 and COX5A and RIC1 and COX8 and COX7) or (yHMPu5000026145_Ambrosiozyma_vanderkliftii@Seq_3527 and Spathaspora_girioi@Seq_4891 and COX3 and COX9 and yHAB134_Kazachstania_turicensis@Seq_5330 and COX4 and COX13 and yHMPu5000034614_Saturnispora_silvae@Seq_1649 and COX5A and RIC1 and COX8 and COX7) or (yHMPu5000026145_Ambrosiozyma_vanderkliftii@Seq_3527 and Spathaspora_girioi@Seq_4891 and COX3 and COX9 and yHAB134_Kazachstania_turicensis@Seq_5330 and COX4 and COX13 and yHMPu5000034631_Martiniozyma_abiesophila@Seq_6996 and COX5A and RIC1 and COX8 and COX7) or (yHMPu5000026145_Ambrosiozyma_vanderkliftii@Seq_3527 and Spathaspora_girioi@Seq_5060 and COX3 and COX9 and CYC7 and COX4 and COX13 and COX6 and COX5A and RIC1 and COX8 and COX7) or (yHMPu5000026145_Ambrosiozyma_vanderkliftii@Seq_3527 and Spathaspora_girioi@Seq_5060 and COX3 and COX9 and CYC7 and COX4 and COX13 and yHMPu5000034614_Saturnispora_silvae@Seq_1649 and COX5A and RIC1 and COX8 and COX7) or (yHMPu5000026145_Ambrosiozyma_vanderkliftii@Seq_3527 and Spathaspora_girioi@Seq_5060 and COX3 and COX9 and CYC7 and COX4 and COX13 and yHMPu5000034631_Martiniozyma_abiesophila@Seq_6996 and COX5A and RIC1 and COX8 and COX7) or (yHMPu5000026145_Ambrosiozyma_vanderkliftii@Seq_3527 and Spathaspora_girioi@Seq_5060 and COX3 and COX9 and COX23 and COX20 and COX18 and YCR087C-A and COX11 and COX19) or (yHMPu5000026145_Ambrosiozyma_vanderkliftii@Seq_3527 and Spathaspora_girioi@Seq_5060 and COX3 and COX9 and COX23 and COX20 and COX18 and YCR087C-A and yHMPu5000034631_Martiniozyma_abiesophila@Seq_9324 and COX19) or (yHMPu5000026145_Ambrosiozyma_vanderkliftii@Seq_3527 and Spathaspora_girioi@Seq_5060 and COX3 and COX9 and yHAB134_Kazachstania_turicensis@Seq_5330 and COX4 and COX13 and COX6 and COX5A and RIC1 and COX8 and COX7) or (yHMPu5000026145_Ambrosiozyma_vanderkliftii@Seq_3527 and Spathaspora_girioi@Seq_5060 and COX3 and COX9 and yHAB134_Kazachstania_turicensis@Seq_5330 and COX4 and COX13 and yHMPu5000034614_Saturnispora_silvae@Seq_1649 and COX5A and RIC1 and COX8 and COX7) or (yHMPu5000026145_Ambrosiozyma_vanderkliftii@Seq_3527 and Spathaspora_girioi@Seq_5060 and COX3 and COX9 and yHAB134_Kazachstania_turicensis@Seq_5330 and COX4 and COX13 and yHMPu5000034631_Martiniozyma_abiesophila@Seq_6996 and COX5A and RIC1 and COX8 and COX7) or (yHMPu5000026145_Ambrosiozyma_vanderkliftii@Seq_3527 and yHMPu5000034635_Nadsonia_fulvescens@Seq_4348 and COX3 and COX9 and CYC7 and COX4 and COX13 and COX6 and COX5A and RIC1 and COX8 and COX7) or (yHMPu5000026145_Ambrosiozyma_vanderkliftii@Seq_3527 and yHMPu5000034635_Nadsonia_fulvescens@Seq_4348 and COX3 and COX9 and CYC7 and COX4 and COX13 and yHMPu5000034614_Saturnispora_silvae@Seq_1649 and COX5A and RIC1 and COX8 and COX7) or (yHMPu5000026145_Ambrosiozyma_vanderkliftii@Seq_3527 and yHMPu5000034635_Nadsonia_fulvescens@Seq_4348 and COX3 and COX9 and CYC7 and COX4 and COX13 and yHMPu5000034631_Martiniozyma_abiesophila@Seq_6996 and COX5A and RIC1 and COX8 and COX7) or (yHMPu5000026145_Ambrosiozyma_vanderkliftii@Seq_3527 and yHMPu5000034635_Nadsonia_fulvescens@Seq_4348 and COX3 and COX9 and COX23 and COX20 and COX18 and YCR087C-A and COX11 and COX19) or (yHMPu5000026145_Ambrosiozyma_vanderkliftii@Seq_3527 and yHMPu5000034635_Nadsonia_fulvescens@Seq_4348 and COX3 and COX9 and COX23 and COX20 and COX18 and YCR087C-A and yHMPu5000034631_Martiniozyma_abiesophila@Seq_9324 and COX19) or (yHMPu5000026145_Ambrosiozyma_vanderkliftii@Seq_3527 and yHMPu5000034635_Nadsonia_fulvescens@Seq_4348 and COX3 and COX9 and yHAB134_Kazachstania_turicensis@Seq_5330 and COX4 and COX13 and COX6 and COX5A and RIC1 and COX8 and COX7) or (yHMPu5000026145_Ambrosiozyma_vanderkliftii@Seq_3527 and yHMPu5000034635_Nadsonia_fulvescens@Seq_4348 and COX3 and COX9 and yHAB134_Kazachstania_turicensis@Seq_5330 and COX4 and COX13 and yHMPu5000034614_Saturnispora_silvae@Seq_1649 and COX5A and RIC1 and COX8 and COX7) or (yHMPu5000026145_Ambrosiozyma_vanderkliftii@Seq_3527 and yHMPu5000034635_Nadsonia_fulvescens@Seq_4348 and COX3 and COX9 and yHAB134_Kazachstania_turicensis@Seq_5330 and COX4 and COX13 and yHMPu5000034631_Martiniozyma_abiesophila@Seq_6996 and COX5A and RIC1 and COX8 and COX7) or (yHMPu5000026145_Ambrosiozyma_vanderkliftii@Seq_3527 and yHMPu5000034635_Nadsonia_fulvescens@Seq_5468 and COX3 and COX9 and CYC7 and COX4 and COX13 and COX6 and COX5A and RIC1 and COX8 and COX7) or (yHMPu5000026145_Ambrosiozyma_vanderkliftii@Seq_3527 and yHMPu5000034635_Nadsonia_fulvescens@Seq_5468 and COX3 and COX9 and CYC7 and COX4 and COX13 and yHMPu5000034614_Saturnispora_silvae@Seq_1649 and COX5A and RIC1 and COX8 and COX7) or (yHMPu5000026145_Ambrosiozyma_vanderkliftii@Seq_3527 and yHMPu5000034635_Nadsonia_fulvescens@Seq_5468 and COX3 and COX9 and CYC7 and COX4 and COX13 and yHMPu5000034631_Martiniozyma_abiesophila@Seq_6996 and COX5A and RIC1 and COX8 and COX7) or (yHMPu5000026145_Ambrosiozyma_vanderkliftii@Seq_3527 and yHMPu5000034635_Nadsonia_fulvescens@Seq_5468 and COX3 and COX9 and COX23 and COX20 and COX18 and YCR087C-A and COX11 and COX19) or (yHMPu5000026145_Ambrosiozyma_vanderkliftii@Seq_3527 and yHMPu5000034635_Nadsonia_fulvescens@Seq_5468 and COX3 and COX9 and COX23 and COX20 and COX18 and YCR087C-A and yHMPu5000034631_Martiniozyma_abiesophila@Seq_9324 and COX19) or (yHMPu5000026145_Ambrosiozyma_vanderkliftii@Seq_3527 and yHMPu5000034635_Nadsonia_fulvescens@Seq_5468 and COX3 and COX9 and yHAB134_Kazachstania_turicensis@Seq_5330 and COX4 and COX13 and COX6 and COX5A and RIC1 and COX8 and COX7) or (yHMPu5000026145_Ambrosiozyma_vanderkliftii@Seq_3527 and yHMPu5000034635_Nadsonia_fulvescens@Seq_5468 and COX3 and COX9 and yHAB134_Kazachstania_turicensis@Seq_5330 and COX4 and COX13 and yHMPu5000034614_Saturnispora_silvae@Seq_1649 and COX5A and RIC1 and COX8 and COX7) or (yHMPu5000026145_Ambrosiozyma_vanderkliftii@Seq_3527 and yHMPu5000034635_Nadsonia_fulvescens@Seq_5468 and COX3 and COX9 and yHAB134_Kazachstania_turicensis@Seq_5330 and COX4 and COX13 and yHMPu5000034631_Martiniozyma_abiesophila@Seq_6996 and COX5A and RIC1 and COX8 and COX7) or (yHMPu5000026145_Ambrosiozyma_vanderkliftii@Seq_3527 and yHMPu5000034635_Nadsonia_fulvescens@Seq_840 and COX3 and COX9 and CYC7 and COX4 and COX13 and COX6 and COX5A and RIC1 and COX8